Tyrosine metabolism in Alteribacillus persepolensis DSM 21632
Subsystem of EMBL GEMs Alteribacillus persepolensis DSM 21632, a genome-scale metabolic model of Alteribacillus persepolensis DSM 21632. It holds 6 reactions and 5 genes.
The model file names no subsystems; reactions are grouped by the subsystem or pathway that their identifiers have in BiGG, VMH, KEGG or MetaCyc, so a group may be only a fragment of its pathway.

- 3-(4-Hydroxyphenyl)pyruvate + O2 => CO2 + Homogentisate in the cytosol. 4 Hydroxyphenylpyruvateoxygen oxidoreductase (EC 1.13.11.27), encoded by WP_091273473.1.
- O2 + Homogentisate => H+ + 4 Maleylacetoacetate in the cytosol. Homogentisateoxygen 1 2 oxidoreductase  decyclizing (EC 1.13.11.5), no gene assigned.
- 4 Maleylacetoacetate => 4 Fumarylacetoacetate in the cytosol. Maleylacetoacetate isomerase (EC 5.2.1.2), no gene assigned.
- H2O + 4 Fumarylacetoacetate => Acetoacetate + Fumarate + H+ in the cytosol. Fumarylacetoacetase (EC 3.7.1.2), encoded by WP_091273477.1.
- 2-Hydroxyhepta-2-4-dienedioate <=> 2-Oxohept-3-ene-1,7-dioate in the cytosol. 2-hydroxyhepta-2,4-diene-1,7-dioate isomerase, encoded by WP_091271227.1 or WP_091271262.1.
- H2O + 2-Oxohept-3-ene-1,7-dioate => 2,4-Dihydroxyhept-2-enedioate in the cytosol. 2-oxo-hept-3-ene-1,7-dioate hydratase (EC 4.2.1.-), encoded by WP_091273250.1.

Genes: WP_091273473.1, WP_091273477.1, WP_091271227.1, WP_091271262.1, WP_091273250.1